# Glycolysis / Gluconeogenesis - Flexistipes sinusarabici
KEGG pathway fsi00010
Organism: Flexistipes sinusarabici (Prokaryotes > Bacteria > Deferribacterota > Flexistipes)
The steps and any description are KEGG's general ones. This genome's genes are matched to them by orthology.
Only part of this genome's gene assignments is listed here.
Class: Metabolism > Carbohydrate metabolism

## Glycolysis (Embden-Meyerhof pathway), glucose => pyruvate (module M00001, complete in this genome)
1. alpha-D-Glucose => alpha-D-Glucose 6-phosphate. ATP + alpha-D-Glucose <=> ADP + alpha-D-Glucose 6-phosphate (R01786, EC 2.7.1.2). Catalysed by glucokinase: Flexsi_1063.
2. alpha-D-Glucose 6-phosphate <=> D-Fructose 6-phosphate (R13199, EC 5.3.1.9). Catalysed by glucose-6-phosphate isomerase: Flexsi_0966.
3. D-Fructose 6-phosphate => D-Fructose 1,6-bisphosphate. ATP + D-Fructose 6-phosphate <=> ADP + D-Fructose 1,6-bisphosphate (R00756, EC 2.7.1.11). Catalysed by 6-phosphofructokinase 1: Flexsi_1085.
4. D-Fructose 1,6-bisphosphate <=> Glycerone phosphate + D-Glyceraldehyde 3-phosphate (R01068, EC 4.1.2.13). Catalysed by fructose-bisphosphate aldolase, class II: Flexsi_2096.
5. Glycerone phosphate <=> D-Glyceraldehyde 3-phosphate. D-Glyceraldehyde 3-phosphate <=> Glycerone phosphate (R01015, EC 5.3.1.1). Catalysed by triosephosphate isomerase (TIM): Flexsi_1771.
6. D-Glyceraldehyde 3-phosphate <=> 3-Phospho-D-glyceroyl phosphate. D-Glyceraldehyde 3-phosphate + Orthophosphate + NAD+ <=> 3-Phospho-D-glyceroyl phosphate + NADH + H+ (R01061, EC 1.2.1.12). Catalysed by glyceraldehyde 3-phosphate dehydrogenase (phosphorylating): Flexsi_0790.
7. 3-Phospho-D-glyceroyl phosphate <=> 3-Phospho-D-glycerate. ATP + 3-Phospho-D-glycerate <=> ADP + 3-Phospho-D-glyceroyl phosphate (R01512, EC 2.7.2.3). Catalysed by phosphoglycerate kinase: Flexsi_0791.
8. 3-Phospho-D-glycerate <=> 2-Phospho-D-glycerate. Reaction R01518.
9. 2-Phospho-D-glycerate <=> Phosphoenolpyruvate. 2-Phospho-D-glycerate <=> Phosphoenolpyruvate + H2O (R00658, EC 4.2.1.11). Catalysed by enolase 1/2/3: Flexsi_1172.
10. Phosphoenolpyruvate => Pyruvate. ATP + Pyruvate <=> ADP + Phosphoenolpyruvate (R00200, EC 2.7.1.40). Catalysed by pyruvate kinase: Flexsi_2314.

## Gluconeogenesis, oxaloacetate => fructose-6P (module M00003, complete in this genome)
1. Oxaloacetate => Phosphoenolpyruvate. ATP + Oxaloacetate <=> ADP + Phosphoenolpyruvate + CO2 (R00341, EC 4.1.1.49). Catalysed by phosphoenolpyruvate carboxykinase (ATP): Flexsi_1552.
2. Phosphoenolpyruvate <=> 2-Phospho-D-glycerate. Reaction R00658 (Flexsi_1172), as in step 9 of module M00001.
3. 2-Phospho-D-glycerate <=> 3-Phospho-D-glycerate. Reaction R01518.
4. 3-Phospho-D-glycerate <=> 3-Phospho-D-glyceroyl phosphate. Reaction R01512 (Flexsi_0791), as in step 7 of module M00001.
5. 3-Phospho-D-glyceroyl phosphate <=> D-Glyceraldehyde 3-phosphate. Reaction R01061 (Flexsi_0790), as in step 6 of module M00001.
6. D-Glyceraldehyde 3-phosphate <=> Glycerone phosphate. Reaction R01015 (Flexsi_1771), as in step 5 of module M00001.
7. Glycerone phosphate + D-Glyceraldehyde 3-phosphate <=> D-Fructose 1,6-bisphosphate. Reaction R01068 (Flexsi_2096), as in step 4 of module M00001.
8. D-Fructose 1,6-bisphosphate => D-Fructose 6-phosphate. D-Fructose 1,6-bisphosphate + H2O <=> D-Fructose 6-phosphate + Orthophosphate (R00762, EC 3.1.3.11). Catalysed by fructose-1,6-bisphosphatase I: Flexsi_1487.

## Further reactions
  Pyruvate <=> Acetyl-CoA. 2 Reduced ferredoxin + Acetyl-CoA + CO2 + 2 H+ <=> 2 Oxidized ferredoxin + Pyruvate + CoA (R01196, EC 1.2.7.1, 1.2.7.11). Catalysed by 2-oxoglutarate/2-oxoacid ferredoxin oxidoreductase subunit alpha: Flexsi_0030, Flexsi_0692, Flexsi_0883; 2-oxoglutarate/2-oxoacid ferredoxin oxidoreductase subunit beta: Flexsi_0031, Flexsi_0693, Flexsi_0884; pyruvate-ferredoxin/flavodoxin oxidoreductase: Flexsi_0760.
  Enzyme N6-(dihydrolipoyl)lysine <=> Enzyme N6-(lipoyl)lysine. Enzyme N6-(dihydrolipoyl)lysine + NAD+ <=> Enzyme N6-(lipoyl)lysine + NADH + H+ (R07618, EC 1.8.1.4). Catalysed by dihydrolipoyl dehydrogenase: Flexsi_0936, Flexsi_1469.
  beta-D-Glucose => beta-D-Glucose 6-phosphate. ATP + beta-D-Glucose <=> ADP + beta-D-Glucose 6-phosphate (R01600, EC 2.7.1.2). Catalysed by glucokinase: Flexsi_1063.
  alpha-D-Glucose 6-phosphate <=> beta-D-Glucose 6-phosphate (R02739, EC 5.3.1.9). Catalysed by glucose-6-phosphate isomerase: Flexsi_0966.
  alpha-D-Glucose 6-phosphate <=> beta-D-Fructose 6-phosphate (R02740, EC 5.3.1.9). Catalysed by glucose-6-phosphate isomerase: Flexsi_0966.
  Pyruvate <=> Phosphoenolpyruvate. ATP + Pyruvate + Orthophosphate <=> AMP + Phosphoenolpyruvate + Diphosphate (R00206, EC 2.7.9.1). Catalysed by pyruvate, orthophosphate dikinase: Flexsi_0087.
  Acetate => Acetyl-CoA. ATP + Acetate + CoA <=> AMP + Diphosphate + Acetyl-CoA (R00235, EC 6.2.1.1). Catalysed by acetyl-CoA synthetase: Flexsi_0885, Flexsi_2311.
  Ethanol <=> Acetaldehyde. Ethanol + NAD+ <=> Acetaldehyde + NADH + H+ (R00754, EC 1.1.1.1). Catalysed by alcohol dehydrogenase, propanol-preferring: Flexsi_1985.
  D-Glucose 1-phosphate <=> alpha-D-Glucose 6-phosphate (R00959, EC 5.4.2.2). Catalysed by phosphomannomutase / phosphoglucomutase: Flexsi_1551.

## Modules complete in this genome
  Glycolysis, core module involving three-carbon compounds (M00002)
  Gluconeogenesis, oxaloacetate => fructose-6P (M00003)
  Glycolysis (Embden-Meyerhof pathway), glucose => pyruvate (M00001)
  Pyruvate oxidation, pyruvate => acetyl-CoA (M00307)
